A KEGG organism pathway
Organism: Janibacter indicus (Prokaryotes > Bacteria > Actinomycetota > Janibacter)
The steps and any description are KEGG's general ones. This genome's genes are matched to them by orthology.

## Reactions
- Dolichyl phosphate D-mannose + [Protein]-L-serine <=> Dolichyl phosphate + G13027 (R07620, EC 2.4.1.109). Catalysed by dolichyl-phosphate-mannose-protein mannosyltransferase: ASJ30_02160.

Name of this pathway: Other types of O-glycan biosynthesis - Janibacter indicus
KEGG pathway jte00514
Class: Metabolism > Glycan biosynthesis and metabolism
